One subsystem of EMBL GEMs Nonlabens spongiae JCM 13191, a genome-scale metabolic model of Nonlabens spongiae JCM 13191: 7 reactions and 3 genes.
The model file names no subsystems; reactions are grouped by the subsystem or pathway that their identifiers have in BiGG, VMH, KEGG or MetaCyc, so a group may be only a fragment of its pathway.

1. 4 hydroxyphenylacetate 3 monooxygenase FADH2, EC 1.14.14.9
   FADH2 + O2 + 4-Hydroxyphenylacetate -> FAD + H2O + 3-4-Dihydroxyphenylacetate  (cytosol)

2. 3 4 dihydroxyphenylacetate 2 3 dioxygenase, EC 1.13.11.15
   O2 + 3-4-Dihydroxyphenylacetate -> H+ + 2-Hydroxy-5-carboxymethylmuconate-Semialdehyde  (cytosol)
   Genes: WP_085767726.1

3. 4 carboxy 2 hydroxymuconate 6 semialdehyde dehydrogenase, EC 1.2.1.60
   H2O + NAD+ + 2-Hydroxy-5-carboxymethylmuconate-Semialdehyde -> 2 H+ + NADH + 5-Carboxymethyl-2-hydroxymuconate  (cytosol)
   Genes: WP_085767622.1

4. 5 carboxymethyl 2 hydroxymuconate delta isomerase, EC 5.3.3.10
   5-Carboxymethyl-2-hydroxymuconate -> 5-Carboxy-2-oxohept-3-enedioate  (cytosol)

5. 5 carboxy 2 oxohept 3 enedioate decarboxylation
   H+ + 5-Carboxy-2-oxohept-3-enedioate -> CO2 + 2-Hydroxyhepta-2-4-dienedioate  (cytosol)
   Genes: WP_085766338.1

6. 2hh24dd hydratase
   H2O + 2-Hydroxyhepta-2-4-dienedioate -> 4-Hydroxy-2-ketopimelate  (cytosol)

7. 4h2kpi Lyase, EC 4.1.2.52
   4-Hydroxy-2-ketopimelate -> Pyruvate + Succinic semialdehyde  (cytosol)

Subsystem: 4 hydroxyphenylacetate catabolism